Organism: Nostocoides japonicum T1-X7. Proteins placed by automatic annotation (unreviewed entries).

Member: phosphoenolpyruvate carboxykinase (GTP) (EC 4.1.1.32). Genes: pckG (BN12_3980003, A0A077M4H0), pckG (BN12_960007, A0A077M8Z7)
  oxaloacetate + GTP = phosphoenolpyruvate + GDP + CO2 [RHEA:10388]
Member: glucose-6-phosphate isomerase (EC 5.3.1.9). Genes: pgi (BN12_1240008, A0A077LTC4)
  alpha-D-glucose 6-phosphate = beta-D-fructose 6-phosphate [RHEA:11816]
Member: triose-phosphate isomerase (EC 5.3.1.1). Genes: tpiA (BN12_130060, A0A077LTH7)
  D-glyceraldehyde 3-phosphate = dihydroxyacetone phosphate [RHEA:18585]

Pathway: gluconeogenesis (carbohydrate biosynthesis) in Nostocoides japonicum T1-X7.
